One subsystem of EMBL GEMs Rhodobacter capsulatus SB 1003, a genome-scale metabolic model of Rhodobacter capsulatus SB 1003: 29 reactions and 20 genes.
The model file names no subsystems; reactions are grouped by the subsystem or pathway that their identifiers have in BiGG, VMH, KEGG or MetaCyc, so a group may be only a fragment of its pathway.

1. Murein D,D-endopeptidase (murein5px4p) (periplasm)
   H2O + Two disacharide linked murein units, pentapeptide crosslinked tetrapeptide (A2pm->D-ala) (middle of chain) -> Two linked disacharide pentapeptide and tetrapeptide murein units (uncrosslinked, middle of chain)  (periplasm)
   Genes: dacB [WP_013068336_1] or mepA [WP_013069153_1]

2. Murein D,D-endopeptidase (murein4px4px4p) (periplasm)
   H2O + Three disacharide linked murein units (tetrapeptide crosslinked tetrapeptide (A2pm->D-ala) & tetrapeptide corsslinked tetrapeptide (A2pm->D-ala)) (middle of chain) -> Three disacharide linked murein units (tetrapeptide crosslinked tetrapeptide (A2pm->D-ala), one uncrosslinked tetrapaptide) (middle of chain)  (periplasm)
   Genes: dacB [WP_013068336_1] or mepA [WP_013069153_1]

3. Murein lytic transglycosylase (murein4px4p4p) (periplasm)
   Three disacharide linked murein units (tetrapeptide crosslinked tetrapeptide (A2pm->D-ala), one uncrosslinked tetrapaptide) (middle of chain) -> N-Acetyl-D-glucosamine(anhydrous)N-Acetylmuramyl-tetrapeptide + Two disacharide linked murein units, tetrapeptide corsslinked tetrapeptide (A2pm->D-ala) (middle of chain)  (periplasm)
   Genes: RCAP_RS01270 [WP_013065993_1] or WP_013066125.1 or RCAP_RS08960 [WP_013067530_1]

4. N-Acetyl-D-glucosamine(anhydrous)N-Acetylmuramyl-tetrapeptide amidase (periplasm)
   N-Acetyl-D-glucosamine(anhydrous)N-Acetylmuramyl-tetrapeptide + H2O -> L-alanine-D-glutamate-meso-2,6-diaminoheptanedioate-D-alanine + N-Acetyl-D-glucosamine(anhydrous)N-Acetylmuramic acid  (periplasm)
   Genes: RCAP_RS08655 [WP_013067469_1]

5. Tetrapeptide (LalaDgluMdapDala) transport via ABC system (periplasm)
   ATP [cytosol] + H2O [cytosol] + L-alanine-D-glutamate-meso-2,6-diaminoheptanedioate-D-alanine [periplasm] -> L-alanine-D-glutamate-meso-2,6-diaminoheptanedioate-D-alanine [cytosol] + ADP [cytosol] + H+ [cytosol] + Phosphate [cytosol]
   Genes: RCAP_RS03550 [WP_013066451_1] and RCAP_RS04250 [WP_013066593_1] and RCAP_RS11250 [WP_013067984_1] and RCAP_RS11255 [WP_013067985_1] and RCAP_RS11260 [WP_013067986_1]

6. Tetrapeptide L,D-carboxypeptidase
   L-alanine-D-glutamate-meso-2,6-diaminoheptanedioate-D-alanine + H2O -> L-alanine-D-glutamate-meso-2,6-diaminoheptanedioate + D-Alanine  (cytosol)

7. L-alanyl-gamma-D-glutamyl-meso-diaminopimelate hydrolase
   L-alanine-D-glutamate-meso-2,6-diaminoheptanedioate + H2O -> Meso-2,6-Diaminoheptanedioate + L-alanine-D-glutamate  (cytosol)

8. L-alanyl-gamma-glutamate epimerase, EC 5.1.1.20
   L-alanine-D-glutamate <-> L-alanine-L-glutamate  (cytosol)
   Genes: dgcA [WP_013068859_1]

9. L-alanyl-gamma-L-glutamate peptidase, EC 3.4.13.18
   L-alanine-L-glutamate + H2O -> L-Alanine + L-Glutamate  (cytosol)

10. UDP-N-acetylmuramate:L-alanyl-gamma-D-glutamyl-meso-diaminopimelate ligase
   L-alanine-D-glutamate-meso-2,6-diaminoheptanedioate + ATP + UDP-N-acetylmuramate -> ADP + H+ + Phosphate + UDP-N-acetylmuramoyl-L-alanyl-D-gamma-glutamyl-meso-2,6-diaminopimelate  (cytosol)

11. GlcNAc-anhMurNAc tetrapeptide transport in via proton symport (periplasm)
   N-Acetyl-D-glucosamine(anhydrous)N-Acetylmuramyl-tetrapeptide [periplasm] + H+ [periplasm] -> N-Acetyl-D-glucosamine(anhydrous)N-Acetylmuramyl-tetrapeptide [cytosol] + H+ [cytosol]

12. N-Acetyl-D-glucosamine(anhydrous)N-Acetylmuramyl-tetrapeptide amidase
   N-Acetyl-D-glucosamine(anhydrous)N-Acetylmuramyl-tetrapeptide + H2O -> L-alanine-D-glutamate-meso-2,6-diaminoheptanedioate-D-alanine + N-Acetyl-D-glucosamine(anhydrous)N-Acetylmuramic acid  (cytosol)
   Genes: RCAP_RS13625 [WP_013068458_1]

13. N-Acetyl-D-glucosamine(anhydrous)N-Acetylmuramyl beta -1,4-N-acetylglucosaminidase
   N-Acetyl-D-glucosamine(anhydrous)N-Acetylmuramic acid + H2O -> N-Acetyl-D-glucosamine + 1,6-anhydrous-N-Acetylmuramate  (cytosol)
   Genes: WP_080514576.1

14. N-acetylglucosamine kinase, EC 2.7.1.59
   N-Acetyl-D-glucosamine + ATP -> N-Acetyl-D-glucosamine 6-phosphate + ADP + H+  (cytosol)

15. 1,6-anhydrous-N-Acetylmuramate kinase
   1,6-anhydrous-N-Acetylmuramate + ATP + H2O -> N-acetylmuramate 6-phosphate + ADP + H+  (cytosol)
   Genes: RCAP_RS08485 [WP_013067436_1]

16. N-Acetyl-D-glucosamine(anhydrous)N-Acetylmuramyl-tetrapeptide L,D-carboxypeptidase
   N-Acetyl-D-glucosamine(anhydrous)N-Acetylmuramyl-tetrapeptide + H2O -> D-Alanine + N-Acetyl-D-glucosamine(anhydrous)N-Acetylmuramyl-tripeptide  (cytosol)

17. N-Acetyl-D-glucosamine(anhydrous)N-Acetylmuramyl-tripeptide amidase
   N-Acetyl-D-glucosamine(anhydrous)N-Acetylmuramyl-tripeptide + H2O -> L-alanine-D-glutamate-meso-2,6-diaminoheptanedioate + N-Acetyl-D-glucosamine(anhydrous)N-Acetylmuramic acid  (cytosol)
   Genes: RCAP_RS13625 [WP_013068458_1]

18. N-Acetyl-D-glucosamine(anhydrous)N-Acetylmuramyl-tripeptide beta -1,4-N-acetylglucosaminidase
   N-Acetyl-D-glucosamine(anhydrous)N-Acetylmuramyl-tripeptide + H2O -> N-Acetyl-D-glucosamine + 1,6-anhydrous-N-Acetylmuramyl-tripeptide  (cytosol)
   Genes: WP_080514576.1

19. Anhydrous-N-Acetylmuramyl-tripeptide amidase
   1,6-anhydrous-N-Acetylmuramyl-tripeptide + H2O -> L-alanine-D-glutamate-meso-2,6-diaminoheptanedioate + 1,6-anhydrous-N-Acetylmuramate  (cytosol)
   Genes: RCAP_RS13625 [WP_013068458_1]

20. N-Acetyl-D-glucosamine(anhydrous)N-Acetylmuramyl-tetrapeptide beta -1,4-N-acetylglucosaminidase
   N-Acetyl-D-glucosamine(anhydrous)N-Acetylmuramyl-tetrapeptide + H2O -> N-Acetyl-D-glucosamine + 1,6-anhydrous-N-Acetylmuramyl-tetrapeptide  (cytosol)
   Genes: WP_080514576.1

21. Anhydrous-N-Acetylmuramyl-tetrapeptide amidase
   1,6-anhydrous-N-Acetylmuramyl-tetrapeptide + H2O -> L-alanine-D-glutamate-meso-2,6-diaminoheptanedioate-D-alanine + 1,6-anhydrous-N-Acetylmuramate  (cytosol)
   Genes: RCAP_RS13625 [WP_013068458_1]

22. Murein D,D-endopeptidase (murein4px4p) (periplasm)
   H2O + Two disacharide linked murein units, tetrapeptide corsslinked tetrapeptide (A2pm->D-ala) (middle of chain) -> Two linked disacharide tetrapeptide murein units (uncrosslinked, middle of chain)  (periplasm)
   Genes: dacB [WP_013068336_1] or mepA [WP_013069153_1]

23. Murein lytic transglycosylase (murein4p4p) (periplasm)
   Two linked disacharide tetrapeptide murein units (uncrosslinked, middle of chain) -> 2 N-Acetyl-D-glucosamine(anhydrous)N-Acetylmuramyl-tetrapeptide  (periplasm)
   Genes: RCAP_RS01270 [WP_013065993_1] or WP_013066125.1 or RCAP_RS08960 [WP_013067530_1]

24. Murein L,D-endopeptidase (murein3px3p) (periplasm)
   H2O + Two disacharide linked murein units, tripeptide crosslinked tripeptide (A2pm->A2pm) (middle of chain) -> Two linked disacharide tripeptide murein units (uncrosslinked, middle of chain)  (periplasm)
   Genes: RCAP_RS01375 [WP_013066014_1] or RCAP_RS01380 [WP_013066015_1] or RCAP_RS01990 [WP_013066135_1] or RCAP_RS07680 [WP_013067274_1] or RCAP_RS07990 [WP_013067335_1]

25. Murein lytic transglycosylase (murein3p3p) (periplasm)
   Two linked disacharide tripeptide murein units (uncrosslinked, middle of chain) -> 2 N-Acetyl-D-glucosamine(anhydrous)N-Acetylmuramyl-tripeptide  (periplasm)
   Genes: RCAP_RS01270 [WP_013065993_1] or WP_013066125.1 or RCAP_RS08960 [WP_013067530_1]

26. N-Acetyl-D-glucosamine(anhydrous)N-Acetylmuramyl-tripeptide amidase (periplasm)
   N-Acetyl-D-glucosamine(anhydrous)N-Acetylmuramyl-tripeptide + H2O -> L-alanine-D-glutamate-meso-2,6-diaminoheptanedioate + N-Acetyl-D-glucosamine(anhydrous)N-Acetylmuramic acid  (periplasm)
   Genes: RCAP_RS08655 [WP_013067469_1]

27. Tripeptide (LalaDgluMdap) transport via ABC system (periplasm)
   ATP [cytosol] + H2O [cytosol] + L-alanine-D-glutamate-meso-2,6-diaminoheptanedioate [periplasm] -> L-alanine-D-glutamate-meso-2,6-diaminoheptanedioate [cytosol] + ADP [cytosol] + H+ [cytosol] + Phosphate [cytosol]
   Genes: RCAP_RS03550 [WP_013066451_1] and RCAP_RS04250 [WP_013066593_1] and RCAP_RS11250 [WP_013067984_1] and RCAP_RS11255 [WP_013067985_1] and RCAP_RS11260 [WP_013067986_1]

28. Murein L,D-endopeptidase (murein5px3p) (periplasm)
   H2O + Two disacharide linked murein units, pentapeptide corsslinked tripeptide (A2pm->A2pm) (middle of chain) -> Two linked disacharide pentapeptide and tripeptide murein units (uncrosslinked, middle of chain)  (periplasm)
   Genes: RCAP_RS01375 [WP_013066014_1] or RCAP_RS01380 [WP_013066015_1] or RCAP_RS01990 [WP_013066135_1] or RCAP_RS07680 [WP_013067274_1] or RCAP_RS07990 [WP_013067335_1]

29. Murein lytic transglycosylase (murein4p3p) (periplasm)
   Two linked disacharide tetrapeptide and tripeptide murein units (uncrosslinked, middle of chain) -> N-Acetyl-D-glucosamine(anhydrous)N-Acetylmuramyl-tripeptide + N-Acetyl-D-glucosamine(anhydrous)N-Acetylmuramyl-tetrapeptide  (periplasm)
   Genes: RCAP_RS01270 [WP_013065993_1] or WP_013066125.1 or RCAP_RS08960 [WP_013067530_1]

Subsystem: Murein Recycling